AGORA2 Finegoldia magna BVS033A4: Phenylalanine metabolism
Organism: Finegoldia magna BVS033A4
10 reactions and 11 genes.

- D-Erythrose 4-phosphate + H2O + Phosphoenolpyruvate -> 2-Dehydro-3-deoxy-D-arabino-heptonate 7-phosphate + phosphate in the cytosol. 3-deoxy-D-arabino-heptulosonate 7-phosphate synthetase (EC 4.1.2.15), encoded by unknown gene and HMPREF9289_RS03600 and unknown gene.
- 2-Dehydro-3-deoxy-D-arabino-heptonate 7-phosphate -> 3-Dehydroquinate + phosphate in the cytosol. 3-dehydroquinate synthase (EC 4.2.3.4), encoded by HMPREF9289_RS03595.
- 3-Dehydroquinate -> 3-Dehydroshikimate + H2O in the cytosol. 3-dehydroquinate dehydratase, irreversible (EC 4.2.1.10), encoded by HMPREF9289_RS03570.
- 3-Dehydroshikimate + H+ + NADPH <-> NADP+ + Shikimate in the cytosol. shikimate dehydrogenase (EC 1.1.1.25), encoded by HMPREF9289_RS03575.
- ATP + Shikimate -> ADP + H+ + Shikimate 5-phosphate in the cytosol. shikimate kinase (EC 2.7.1.71), encoded by 866773.4.694_1.peg.
- Phosphoenolpyruvate + Shikimate 5-phosphate <-> 5-O-(1-Carboxyvinyl)-3-phosphoshikimate + phosphate in the cytosol. 3-phosphoshikimate 1-carboxyvinyltransferase (EC 2.5.1.19), encoded by 866773.4.697_6.peg.
- 5-O-(1-Carboxyvinyl)-3-phosphoshikimate -> chorismate + phosphate in the cytosol. chorismate synthase (EC 4.2.3.5), encoded by 866773.4.696_9.peg.
- chorismate -> Prephenate in the cytosol. chorismate mutase (EC 5.4.99.5), encoded by 866773.4.695_10.peg.
- L-Arogenate + Oxaloacetate <-> L-aspartate + Prephenate in the cytosol. L-arogenate:2-oxoglutarate aminotransferase (EC 2.6.1.57), encoded by 866773.4.138_21.peg or 866773.4.1566_21.peg or 866773.4.205_21.peg.
- 2-Oxoglutarate + L-phenylalanine <-> L-glutamate + keto-phenylpyruvate in the cytosol. Phenylalanine Transaminase (EC 2.6.1.1, 2.6.1.42, 2.6.1.5, 2.6.1.57, 2.6.1.58, 2.6.1.9), encoded by 866773.4.138_21.peg or 866773.4.1566_21.peg or 866773.4.205_21.peg.